Organism: Acinetobacter celticus. Proteins placed by automatic annotation (unreviewed entries).

Sub-pathway: acetyl-CoA from acetate
Step 1 of 2: acetate kinase (EC 2.7.2.1). Genes: ackA (BBP83_00480, A0A1C3D179)
  acetate + ATP = acetyl phosphate + ADP [RHEA:11352]
Step 2 of 2: phosphate acetyltransferase (EC 2.3.1.8). Genes: BBP83_00485 (A0A1C3D0J9)
  acetyl-CoA + phosphate = acetyl phosphate + CoA [RHEA:19521]

Pathway: acetyl-CoA biosynthesis (metabolic intermediate biosynthesis) in Acinetobacter celticus.
